Drug metabolism - other enzymes in unclassified Prevotellaceae (metagenomic species pangenome msp_0920)
Subsystem of Gut microbiome atlas model msp_0920, a genome-scale metabolic model of unclassified Prevotellaceae (metagenomic species pangenome msp_0920). It holds 11 reactions.
The model file names no subsystems; reactions are grouped by the subsystem or pathway that their identifiers have in BiGG, VMH, KEGG or MetaCyc, so a group may be only a fragment of its pathway.

- NH3 + Doxifluridine → H2O + H+ + 5'-Deoxy-5-fluorocytidine in the cytosol. 5'-deoxy-5-fluorocytidine aminohydrolase (EC 3.5.4.5), no gene assigned.
- H2O + 2 H+ + 2-Fluoro-3-ureidopropionic acid → CO2 + NH3 + alpha-Fluoro-beta-alanine in the cytosol. alpha-fluoro-beta-ureidopropionic acid amidohydrolase (EC 3.5.1.6), no gene assigned.
- Ribose 1-phosphate + 5-FU ⇌ Phosphate + H+ + 5-Fluorouridine in the cytosol. 5-fluorouridine:phosphate alpha-D-ribosyltransferase (EC 2.4.2.3), no gene assigned.
- ATP + 5-Fluorouridine ⇌ ADP + 5-Fluorouridine monophosphate in the cytosol. ATP:5-fluorouridine 5'-phosphotransferase (EC 2.7.1.48), no gene assigned.
- PRPP + 5-FU → PPi + 5-Fluorouridine monophosphate in the cytosol. 5-fluorouridine monophosphate:diphosphate (EC 2.4.2.10), no gene assigned.
- PRPP + Mercaptopurine ⇌ PPi + 6-Thioinosine 5'-monophosphate in the cytosol. 6-thioinosine 5'-monophosphate:diphosphate (EC 2.4.2.8), no gene assigned.
- H2O + NAD + 6-Thioinosine 5'-monophosphate ⇌ NADH + H+ + 6-Thioxanthine 5'-monophosphate in the cytosol. 6-thioinosine 5'-monophosphate:NAD+ oxidoreductase (EC 1.1.1.205), no gene assigned.
- PRPP + 6-Methylmercaptopurine → PPi + 6-Methylthioinosine-5'-monophosphate in the cytosol. 6-methylthiopurine 5'-monophosphate ribonucleotide:diphosphate (EC 2.4.2.8), no gene assigned.
- PRPP + Thioguanine ⇌ PPi + 6-Thioguanosine monophosphate in the cytosol. 6-thioguanosine monophosphate:diphosphate (EC 2.4.2.8), no gene assigned.
- PPi + AMP + L-Glutamate + H+ + 6-Thioguanosine monophosphate → H2O + ATP + L-Glutamine + 6-Thioxanthine 5'-monophosphate in the cytosol. 6-thioxanthine 5'-monophosphate:L-glutamine amido-ligase (EC 6.3.5.2), no gene assigned.
- H2O + SN-38G → Glucuronate + SN-38 in the cytosol. SN38 glucuronide glucuronosohydrolase (EC 3.2.1.31), no gene assigned.